Pyruvate fermentation to lactate in Thermoanaerobacterium aotearoense SCUT27

Class: Fermentation. Proteins placed by automatic annotation (unreviewed entries).

Sub-pathway: (S)-lactate from pyruvate
Step 1 of 1: L-lactate dehydrogenase (EC 1.1.1.27). Genes: ldh (V518_0188, W9EIT3)
  (S)-lactate + NAD(+) = pyruvate + NADH + H(+) [RHEA:23444]
